AGORA2 Photobacterium leiognathi subsp mandapamensis svers11: Cell wall biosynthesis
Organism: Photobacterium leiognathi subsp mandapamensis svers11
42 reactions and 21 genes.
Reactions are grouped by the subsystem they have in other AGORA2 strains.

- Acetyl-CoA + D-Glucosamine 1-phosphate → N-Acetyl-D-glucosamine 1-phosphate + Coenzyme A + proton in the cytoplasm. glucosamine-1-phosphate N-acetyltransferase (EC 2.3.1.157), encoded by Photobacterium_leiognathi_subsp_mandapamensis_svers11__.RAST.CDS.2389 and Photobacterium_leiognathi_subsp_mandapamensis_svers11__.RAST.CDS.2389.
- ATP + Ammonium + Undecaprenyl-diphospho-N-acetylmuramoyl-(N-acetylglucosamine)-L-alanyl-D-glutamyl-L-lysyl-D-alanyl-D-alanine → ADP + proton + hydrogenphosphate + Undecaprenyl-diphospho-N-acetylmuramoyl-(N-acetylglucosamine)-L-alanyl-D-glutaminyl-L-lysyl-D-alanyl-D-alanine in the cytoplasm. glutamine synthetase (uaaAgld) (EC 6.3.1.2), encoded by Photobacterium_leiognathi_subsp_mandapamensis_svers11__.RAST.CDS.34.
- Glycerol 3-phosphate + fa6coa,Iso-C16:0 CoA Isohexadecanoyl-CoA ⇌ 1-hexadecanoyl-sn-glycerol 3-phosphate + Coenzyme A in the cytoplasm. Hexadecanoyl(palmitoyl)-glycerol-3-phosphate O-acyltransferase, encoded by Photobacterium_leiognathi_subsp_mandapamensis_svers11__.RAST.CDS.2267 or (Photobacterium_leiognathi_subsp_mandapamensis_svers11__.RAST.CDS.3919 and Photobacterium_leiognathi_subsp_mandapamensis_svers11__.RAST.CDS.1493).
- D-Glucosamine 1-phosphate ⇌ D-Glucosamine 6-phosphate in the cytoplasm. phosphoglucosamine mutase (EC 5.4.2.10), encoded by Photobacterium_leiognathi_subsp_mandapamensis_svers11__.RAST.CDS.2480.
- Prenol-45n teichoic acid + 45 UDPglucose ⇌ 45 proton + Prenol-45n teichoic acid-glucose substituted + 45 UDP in the cytoplasm. Polyglycerol-phosphate alpha-glucosyltransferase, encoded by Photobacterium_leiognathi_subsp_mandapamensis_svers11__.RAST.CDS.2220.
- Glycerol 3-phosphate + Stearoyl-CoA (n-C18:0CoA) → 1-octadecanoyl-sn-glycerol 3-phosphate + Coenzyme A in the cytoplasm. Stearoyl-glycerol-3-phosphate O-acyltransferase, encoded by Photobacterium_leiognathi_subsp_mandapamensis_svers11__.RAST.CDS.2267 or (Photobacterium_leiognathi_subsp_mandapamensis_svers11__.RAST.CDS.1493 and Photobacterium_leiognathi_subsp_mandapamensis_svers11__.RAST.CDS.3919).
- Glycerol 3-phosphate + Tetradecanoyl-CoA (n-C14:0CoA) ⇌ 1-tetradecanoyl-sn-glycerol 3-phosphate + Coenzyme A in the cytoplasm. Tetradecanoyl-CoA(myristoyl)-glycerol-3-phosphate O-acyltransferase, encoded by Photobacterium_leiognathi_subsp_mandapamensis_svers11__.RAST.CDS.2267 or (Photobacterium_leiognathi_subsp_mandapamensis_svers11__.RAST.CDS.3919 and Photobacterium_leiognathi_subsp_mandapamensis_svers11__.RAST.CDS.1493).
- dTDP-4-dehydro-6-deoxy-alpha-D-glucose(2-) → dTDP-4-dehydro-6-deoxy-L-mannose(2-) in the cytoplasm. DTDP-4-Dehydrorhamnose 3, 5-Epimerase (EC 5.1.3.13), encoded by Photobacterium_leiognathi_subsp_mandapamensis_svers11__.RAST.CDS.1616.
- Myristoyllipoteichoic acid (n=24), linked, unsubstituted + 24 UDPglucose ⇌ 24 proton + Myristoyllipoteichoic acid (n=24), linked, glucose substituted + 24 UDP in the cytoplasm. Myristoyl-lipoteichoic acid synthesis n=24 linked glucose substituted, encoded by Photobacterium_leiognathi_subsp_mandapamensis_svers11__.RAST.CDS.2220.
- Palmitoyllipoteichoic acid (n=24), linked, unsubstituted + 24 UDPglucose ⇌ 24 proton + Palmitoyllipoteichoic acid (n=24), linked, glucose substituted + 24 UDP in the cytoplasm. Palmitoyl-lipoteichoic acid synthesis n=24 linked glucose substituted, encoded by Photobacterium_leiognathi_subsp_mandapamensis_svers11__.RAST.CDS.2220.
- Stearoyllipoteichoic acid (n=24), linked, unsubstituted + 24 UDPglucose ⇌ 24 proton + Stearoyllipoteichoic acid (n=24), linked, glucose substituted + 24 UDP in the cytoplasm. Stearoyl-lipoteichoic acsd synthesis n=24 linked glucose substituted, encoded by Photobacterium_leiognathi_subsp_mandapamensis_svers11__.RAST.CDS.2220.
- Anteisopentadecanoyllipoteichoic acid (n=24), linked, unsubstituted + 24 UDPglucose ⇌ Anteisopentadecanoyllipoteichoic acid (n=24), linked, glucose substituted + 24 proton + 24 UDP in the cytoplasm. Anteisopentadecanoyl-lipoteichoic acid synthesis n=24 linked glucose substituted, encoded by Photobacterium_leiognathi_subsp_mandapamensis_svers11__.RAST.CDS.2220.
- Anteisoheptadecanoyllipoteichoic acid (n=24), linked, unsubstituted + 24 UDPglucose ⇌ Anteisoheptadecanoyllipoteichoic acid (n=24), linked, glucose substituted + 24 proton + 24 UDP in the cytoplasm. Anteisoheptadecanoyl-lipoteichoic acid synthesis n=24 linked glucose substituted, encoded by Photobacterium_leiognathi_subsp_mandapamensis_svers11__.RAST.CDS.2220.
- Isotetradecanoyllipoteichoic acid (n=24), linked, unsubstituted + 24 UDPglucose ⇌ 24 proton + Isotetradecanoyllipoteichoic acid (n=24), linked, glucose substituted + 24 UDP in the cytoplasm. Isotetradecanoyl-lipoteichoic acid synthesis n=24 linked glucose substituted, encoded by Photobacterium_leiognathi_subsp_mandapamensis_svers11__.RAST.CDS.2220.
- Isopentadecanoyllipoteichoic acid (n=24), linked, unsubstituted + 24 UDPglucose ⇌ 24 proton + Isopentadecanoyllipoteichoic acid (n=24), linked, glucose substituted + 24 UDP in the cytoplasm. Isopentadecanoyl-lipoteichoic acid synthesis n=24 linked glucose substituted, encoded by Photobacterium_leiognathi_subsp_mandapamensis_svers11__.RAST.CDS.2220.
- Isohexadecanoyllipoteichoic acid (n=24), linked, unsubstituted + 24 UDPglucose ⇌ 24 proton + Isohexadecanoyllipoteichoic acid (n=24), linked, glucose substituted + 24 UDP in the cytoplasm. Isohexadecanoyl-lipoteichoic acid synthesis n=24 linked glucose substituted, encoded by Photobacterium_leiognathi_subsp_mandapamensis_svers11__.RAST.CDS.2220.
- Isoheptadecanoyllipoteichoic acid (n=24), linked, unsubstituted + 24 UDPglucose ⇌ 24 proton + Isoheptadecanoyllipoteichoic acid (n=24), linked, glucose substituted + 24 UDP in the cytoplasm. Isoheptadecanoyl-lipoteichoic acid synthesis n=24 linked glucose substituted, encoded by Photobacterium_leiognathi_subsp_mandapamensis_svers11__.RAST.CDS.2220.
- Myristoyllipoteichoic acid (n=24), linked, unsubstituted + 24 UDP-N-acetyl-alpha-D-glucosamine(2-) ⇌ 24 proton + Myristoyllipoteichoic acid (n=24), linked, N-acetyl-D-glucosamine + 24 UDP in the cytoplasm. myristoyl-lipoteichoic acid synthesis (n=24), linked, N-acetylglucosamine substituted (EC 2.7.8.-), encoded by Photobacterium_leiognathi_subsp_mandapamensis_svers11__.RAST.CDS.1621.
- Palmitoyllipoteichoic acid (n=24), linked, unsubstituted + 24 UDP-N-acetyl-alpha-D-glucosamine(2-) ⇌ 24 proton + Palmitoyllipoteichoic acid (n=24), linked, N-acetyl-D-glucosamine + 24 UDP in the cytoplasm. palmitoyl-lipoteichoic acid synthesis (n=24), linked, N-acetylglucosamine substituted (EC 2.7.8.-), encoded by Photobacterium_leiognathi_subsp_mandapamensis_svers11__.RAST.CDS.1621.
- Stearoyllipoteichoic acid (n=24), linked, unsubstituted + 24 UDP-N-acetyl-alpha-D-glucosamine(2-) ⇌ 24 proton + Stearoyllipoteichoic acid (n=24), linked, N-acetyl-D-glucosamine + 24 UDP in the cytoplasm. stearoyl-lipoteichoic acid synthesis (n=24), linked, N-acetylglucosamine substituted (EC 2.7.8.-), encoded by Photobacterium_leiognathi_subsp_mandapamensis_svers11__.RAST.CDS.1621.
- Anteisopentadecanoyllipoteichoic acid (n=24), linked, unsubstituted + 24 UDP-N-acetyl-alpha-D-glucosamine(2-) ⇌ Anteisopentadecanoyllipoteichoic acid (n=24), linked, N-acetyl-D-glucosamine + 24 proton + 24 UDP in the cytoplasm. anteisopentadecanoyl-lipoteichoic acid synthesis (n=24), linked, N-acetylglucosamine substituted (EC 2.7.8.-), encoded by Photobacterium_leiognathi_subsp_mandapamensis_svers11__.RAST.CDS.1621.
- Anteisoheptadecanoyllipoteichoic acid (n=24), linked, unsubstituted + 24 UDP-N-acetyl-alpha-D-glucosamine(2-) ⇌ Anteisoheptadecanoyllipoteichoic acid (n=24), linked, N-acetyl-D-glucosamine + 24 proton + 24 UDP in the cytoplasm. anteisoheptadecanoyl-lipoteichoic acid synthesis (n=24), linked, N-acetylglucosamine substituted (EC 2.7.8.-), encoded by Photobacterium_leiognathi_subsp_mandapamensis_svers11__.RAST.CDS.1621.
- Isotetradecanoyllipoteichoic acid (n=24), linked, unsubstituted + 24 UDP-N-acetyl-alpha-D-glucosamine(2-) ⇌ 24 proton + Isotetradecanoyllipoteichoic acid (n=24), linked, N-acetyl-D-glucosamine + 24 UDP in the cytoplasm. isotetradecanoyl-lipoteichoic acid synthesis (n=24), linked, N-acetylglucosamine substituted (EC 2.7.8.-), encoded by Photobacterium_leiognathi_subsp_mandapamensis_svers11__.RAST.CDS.1621.
- Isopentadecanoyllipoteichoic acid (n=24), linked, unsubstituted + 24 UDP-N-acetyl-alpha-D-glucosamine(2-) ⇌ 24 proton + Isopentadecanoyllipoteichoic acid (n=24), linked, N-acetyl-D-glucosamine + 24 UDP in the cytoplasm. isopentadecanoyl-lipoteichoic acid synthesis (n=24), linked, N-acetylglucosamine substituted (EC 2.7.8.-), encoded by Photobacterium_leiognathi_subsp_mandapamensis_svers11__.RAST.CDS.1621.
- Isohexadecanoyllipoteichoic acid (n=24), linked, unsubstituted + 24 UDP-N-acetyl-alpha-D-glucosamine(2-) ⇌ 24 proton + Isohexadecanoyllipoteichoic acid (n=24), linked, N-acetyl-D-glucosamine + 24 UDP in the cytoplasm. isohexadecanoyl-lipoteichoic acid synthesis (n=24), linked, N-acetylglucosamine substituted (EC 2.7.8.-), encoded by Photobacterium_leiognathi_subsp_mandapamensis_svers11__.RAST.CDS.1621.
- Isoheptadecanoyllipoteichoic acid (n=24), linked, unsubstituted + 24 UDP-N-acetyl-alpha-D-glucosamine(2-) ⇌ 24 proton + Isoheptadecanoyllipoteichoic acid (n=24), linked, N-acetyl-D-glucosamine + 24 UDP in the cytoplasm. isoheptadecanoyl-lipoteichoic acid synthesis (n=24), linked, N-acetylglucosamine substituted (EC 2.7.8.-), encoded by Photobacterium_leiognathi_subsp_mandapamensis_svers11__.RAST.CDS.1621.
- proton + Nicotinamide adenine dinucleotide phosphate - reduced + UDP-N-acetyl-3-O-(1-carboxyvinyl)-D-glucosamine → Nicotinamide adenine dinucleotide phosphate + UDP-N-acetylmuramate in the cytoplasm. UDP-N-acetylenolpyruvoylglucosamine reductase (EC 1.1.1.158), encoded by Photobacterium_leiognathi_subsp_mandapamensis_svers11__.RAST.CDS.4009.
- L-alanine + ATP + UDP-N-acetylmuramate → ADP + proton + hydrogenphosphate + UDP-N-acetylmuramoyl-L-alanine in the cytoplasm. UDP-N-acetylmuramoyl-L-alanine synthetase (EC 6.3.2.8), encoded by Photobacterium_leiognathi_subsp_mandapamensis_svers11__.RAST.CDS.1929.
- ATP + D-Glutamate + UDP-N-acetylmuramoyl-L-alanine → ADP + proton + hydrogenphosphate + UDP-N-acetylmuramoyl-L-alanyl-D-glutamate in the cytoplasm. UDP-N-acetylmuramoyl-L-alanyl-D-glutamate synthetase (EC 6.3.2.9), encoded by Photobacterium_leiognathi_subsp_mandapamensis_svers11__.RAST.CDS.1926.
- meso-2,6-Diaminoheptanedioate + ATP + UDP-N-acetylmuramoyl-L-alanyl-D-glutamate → ADP + proton + hydrogenphosphate + UDP-N-acetylmuramoyl-L-alanyl-D-gamma-glutamyl-meso-2,6-diaminopimelate in the cytoplasm. UDP-N-acetylmuramoyl-L-alanyl-D-glutamyl-meso-2,6-diaminopimelate synthetase (EC 6.3.2.13), encoded by Photobacterium_leiognathi_subsp_mandapamensis_svers11__.RAST.CDS.1923.
- D-Alanyl-D-alanine + ATP + UDP-N-acetylmuramoyl-L-alanyl-D-gamma-glutamyl-meso-2,6-diaminopimelate → ADP + proton + hydrogenphosphate + UDP-N-acetylmuramoyl-L-alanyl-D-glutamyl-meso-2,6-diaminopimeloyl-D-alanyl-D-alanine in the cytoplasm. UDP-N-acetylmuramoyl-L-alanyl-D-glutamyl-meso-2,6-diaminopimeloyl-D-alanyl-D-alanine synthetase (EC 6.3.2.15), no gene assigned.
- Undecaprenyl phosphate + UDP-N-acetylmuramoyl-L-alanyl-D-glutamyl-meso-2,6-diaminopimeloyl-D-alanyl-D-alanine → Undecaprenyl-diphospho-N-acetylmuramoyl-L-alanyl-D-glutamyl-meso-2,6-diaminopimeloyl-D-alanyl-D-alanine + UMP in the cytoplasm. phospho-N-acetylmuramoyl-pentapeptide-transferase (meso-2,6-diaminopimelate) (EC 2.7.8.13), encoded by Photobacterium_leiognathi_subsp_mandapamensis_svers11__.RAST.CDS.1925.
- UDP-N-acetyl-alpha-D-glucosamine(2-) + Undecaprenyl-diphospho-N-acetylmuramoyl-L-alanyl-D-glutamyl-meso-2,6-diaminopimeloyl-D-alanyl-D-alanine → proton + Undecaprenyl-diphospho-N-acetylmuramoyl-(N-acetylglucosamine)-L-ala-D-glu-meso-2,6-diaminopimeloyl-D-ala-D-ala + UDP in the cytoplasm. UDP-N-acetylglucosamine-N-acetylmuramyl-(pentapeptide)pyrophosphoryl-undecaprenol N-acetylglucosamine transferase (EC 2.4.1.227), encoded by Photobacterium_leiognathi_subsp_mandapamensis_svers11__.RAST.CDS.1928.
- ATP + Ammonium + Undecaprenyl-diphospho-N-acetylmuramoyl-(N-acetylglucosamine)-L-ala-D-glu-meso-2,6-diaminopimeloyl-D-ala-D-ala → ADP + proton + hydrogenphosphate + Undecaprenyl-diphospho-N-acetylmuramoyl-(N-acetylglucosamine)-L-alanyl-D-glutaminyl-meso-2,6-diaminopimeloyl-D-alanyl-D-alanine in the cytoplasm. glutamine synthetase (uaagmda) (EC 6.3.1.2), encoded by Photobacterium_leiognathi_subsp_mandapamensis_svers11__.RAST.CDS.34.
- Peptidoglycan polymer (n-1 subunits) + proton + Undecaprenyl-diphospho-N-acetylmuramoyl-(N-acetylglucosamine)-L-ala-D-glu-meso-2,6-diaminopimeloyl-D-ala-D-ala → Peptidoglycan polymer (n subunits) + Carbon dioxide + Undecaprenyl diphosphate in the cytoplasm. Peptidoglycan subunit synthesis, encoded by Photobacterium_leiognathi_subsp_mandapamensis_svers11__.RAST.CDS.1973 or Photobacterium_leiognathi_subsp_mandapamensis_svers11__.RAST.CDS.2174 or Photobacterium_leiognathi_subsp_mandapamensis_svers11__.RAST.CDS.2777.
- Water + Undecaprenyl diphosphate → proton + hydrogenphosphate + Undecaprenyl phosphate in the cytoplasm. undecaprenyl-diphosphatase (EC 3.6.1.27), encoded by Photobacterium_leiognathi_subsp_mandapamensis_svers11__.RAST.CDS.3916.
- UDP-N-acetyl-alpha-D-glucosamine(2-) + Undecaprenyl phosphate → UMP + Undecaprenyl diphospho N-acetyl-glucosamine in the cytoplasm. UDP-N-acetylglucosamine:undecaprenylphosphate N-acetylglucosamine -1-phosphate transferase (EC 2.7.8.33), encoded by Photobacterium_leiognathi_subsp_mandapamensis_svers11__.RAST.CDS.1621.
- UDP-N-acetylmuramoyl-L-alanyl-gamma-D-glutamyl-L-lysyl-D-alanyl-D-alanine + Undecaprenyl phosphate → Undecaprenyl-diphospho-N-acetylmuramoyl-L-alanyl-gamma-D-glutamyl-L-lysyl-D-alanyl-D-alanine + UMP in the cytoplasm. phospho-N-acetylmuramoyl-pentapeptide-transferase (gamma-glutamate) (EC 2.7.8.13), encoded by Photobacterium_leiognathi_subsp_mandapamensis_svers11__.RAST.CDS.1925.
- Undecaprenyl-diphospho-N-acetylmuramoyl-L-alanyl-gamma-D-glutamyl-L-lysyl-D-alanyl-D-alanine + UDP-N-acetyl-alpha-D-glucosamine(2-) → proton + Undecaprenyl-diphospho-N-acetylmuramoyl-(N-acetylglucosamine)-L-alanyl-gamma-D-glutamyl-L-lysyl-D-alanyl-D-alanine + UDP in the cytoplasm. UDP-N-acetylglucosamine-N-acetylmuramyl-(pentapeptide)pyrophosphoryl-undecaprenol N-acetylglucosamine transferase (EC 2.4.1.227), encoded by Photobacterium_leiognathi_subsp_mandapamensis_svers11__.RAST.CDS.1928.
- ATP + Ammonium + Undecaprenyl-diphospho-N-acetylmuramoyl-(N-acetylglucosamine)-L-alanyl-gamma-D-glutamyl-L-lysyl-D-alanyl-D-alanine → ADP + proton + hydrogenphosphate + Undecaprenyl-diphospho-N-acetylmuramoyl-(N-acetylglucosamine)-L-alanyl-D-isoglutaminyl-L-lysyl-D-alanyl-D-alanine in the cytoplasm. glutamine synthetase (uaaGgla) (EC 6.3.1.2), encoded by Photobacterium_leiognathi_subsp_mandapamensis_svers11__.RAST.CDS.34.
- Farnesyl diphosphate + 8 Isopentenyl diphosphate → 8 Diphosphate + Undecaprenyl diphosphate in the cytoplasm. Undecaprenyl diphosphate synthase (EC 2.5.1.31), encoded by Photobacterium_leiognathi_subsp_mandapamensis_svers11__.RAST.CDS.199.
- 2-Octaprenyl-6-methoxy-1,4-benzoquinone + S-Adenosyl-L-methionine → 2-Octaprenyl-3-methyl-6-methoxy-1,4-benzoquinone + S-Adenosyl-L-homocysteine + proton in the cytoplasm. URFGTT (EC 2.1.1.-), encoded by Photobacterium_leiognathi_subsp_mandapamensis_svers11__.RAST.CDS.2625.

Genes: Photobacterium_leiognathi_subsp_mandapamensis_svers11__.RAST.CDS.1621, Photobacterium_leiognathi_subsp_mandapamensis_svers11__.RAST.CDS.2389, Photobacterium_leiognathi_subsp_mandapamensis_svers11__.RAST.CDS.34, Photobacterium_leiognathi_subsp_mandapamensis_svers11__.RAST.CDS.2267, Photobacterium_leiognathi_subsp_mandapamensis_svers11__.RAST.CDS.3919, Photobacterium_leiognathi_subsp_mandapamensis_svers11__.RAST.CDS.1493, Photobacterium_leiognathi_subsp_mandapamensis_svers11__.RAST.CDS.1925, Photobacterium_leiognathi_subsp_mandapamensis_svers11__.RAST.CDS.1973, Photobacterium_leiognathi_subsp_mandapamensis_svers11__.RAST.CDS.2174, Photobacterium_leiognathi_subsp_mandapamensis_svers11__.RAST.CDS.2777, Photobacterium_leiognathi_subsp_mandapamensis_svers11__.RAST.CDS.2480, Photobacterium_leiognathi_subsp_mandapamensis_svers11__.RAST.CDS.2220, Photobacterium_leiognathi_subsp_mandapamensis_svers11__.RAST.CDS.1616, Photobacterium_leiognathi_subsp_mandapamensis_svers11__.RAST.CDS.1923, Photobacterium_leiognathi_subsp_mandapamensis_svers11__.RAST.CDS.1928, Photobacterium_leiognathi_subsp_mandapamensis_svers11__.RAST.CDS.1926, Photobacterium_leiognathi_subsp_mandapamensis_svers11__.RAST.CDS.1929, Photobacterium_leiognathi_subsp_mandapamensis_svers11__.RAST.CDS.4009, Photobacterium_leiognathi_subsp_mandapamensis_svers11__.RAST.CDS.3916, Photobacterium_leiognathi_subsp_mandapamensis_svers11__.RAST.CDS.199, Photobacterium_leiognathi_subsp_mandapamensis_svers11__.RAST.CDS.2625